One subsystem of Path2Models BMID000000141466, a genome-scale metabolic model of Pediculus humanus subsp. corporis: 15 reactions and 25 genes.
The model assigns no subsystems; reactions are grouped by the KEGG pathway of their KEGG reaction, so a group may be only a fragment of its pathway. Arrows are two-way because the pipeline did not curate directions.

1. ATP:(R)-glycerate 3-phosphotransferase, EC 2.7.1.31
   H(+) + 3-phospho-D-glycerate + ADP <=> D-glycerate + ATP  (intracellular)
   Genes: Phum_PHUM611690

2. D-Glyceraldehyde:NAD+ oxidoreductase, EC 1.2.1.3
   H2O + D-glyceraldehyde + NAD(+) <=> 2 H(+) + NADH(2-) + D-glycerate  (intracellular)
   Genes: Phum_PHUM222120 or Phum_PHUM233600 or Phum_PHUM307790

3. Glycerol:NAD+ oxidoreductase, EC 1.1.1.1, 1.1.1.2, 1.1.1.21, 1.1.1.6, 1.1.1.72
   H(+) + NADH(2-) + D-glyceraldehyde <=> NAD(+) + alditol  (intracellular)
   Genes: Phum_PHUM282300 or Phum_PHUM335220

4. ATP:glycerol 3-phosphotransferase, EC 2.7.1.30
   H(+) + sn-glycerol 3-phosphate(2-) + ADP <=> ATP + alditol  (intracellular)
   Genes: Phum_PHUM394540 or Phum_PHUM466000

5. Glycerol:NADP+ oxidoreductase, EC 1.1.1.1, 1.1.1.2, 1.1.1.21, 1.1.1.72
   H(+) + D-glyceraldehyde + NADPH <=> NADP(+) + alditol  (intracellular)
   Genes: Phum_PHUM282300 or Phum_PHUM335220

6. sn-glycerol-3-phosphate phosphohydrolase, EC 3.1.3.21
   H2O + sn-glycerol 3-phosphate(2-) <=> alditol + phosphate  (intracellular)
   Genes: Phum_PHUM394540 or Phum_PHUM466000

7. triacylglycerol acylhydrolase, EC 3.1.1.3, 3.1.1.34, 3.1.1.79
   H2O + a triacylglycerol <=> H(+) + 1,2-diacyl-sn-glycerol + fatty acid anion  (intracellular)
   Genes: Phum_PHUM194110 or Phum_PHUM464830

8. acyl-CoA:1,2-diacyl-sn-glycerol O-acyltransferase, EC 2.3.1.20
   CoA + a triacylglycerol <=> acyl-CoA + 1,2-diacyl-sn-glycerol  (intracellular)
   Genes: Phum_PHUM464830 or Phum_PHUM194110

9. 1,2-diacyl-sn-glycerol 3-phosphate phosphohydrolase, EC 3.1.3.4, 3.1.3.81
   1,2-diacyl-sn-glycerol + phosphate <=> a 1,2-diacylglycerol-3-phosphate + H2O  (intracellular)
   Genes: Phum_PHUM389600 or Phum_PHUM407130 or Phum_PHUM593970 or Phum_PHUM126780 or Phum_PHUM178430 or Phum_PHUM220580 or Phum_PHUM372740 or Phum_PHUM524980

10. acyl-CoA:1-acyl-sn-glycerol-3-phosphate 2-O-acyltransferase, EC 2.3.1.51
   a 1,2-diacylglycerol-3-phosphate + CoA <=> 1-acyl-sn-glycerol 3-phosphate + acyl-CoA  (intracellular)
   Genes: Phum_PHUM291280 or Phum_PHUM291290 or Phum_PHUM601620

11. ATP:acylglycerol 3-phosphotransferase, EC 2.7.1.94
   H(+) + 1-acyl-sn-glycerol 3-phosphate + ADP <=> a monoacylglycerol + ATP  (intracellular)
   Genes: Phum_PHUM323640

12. 1,2-diacyl-sn-glycerol acylhydrolase, EC 3.1.1.-, 3.1.1.3, 3.1.1.79
   H2O + 1,2-diacyl-sn-glycerol <=> H(+) + a monoacylglycerol + fatty acid anion  (intracellular)
   Genes: Phum_PHUM194110

13. acyl-CoA:sn-glycerol-3-phosphate 1-O-acyltransferase, EC 2.3.1.15
   CoA + 1-acyl-sn-glycerol 3-phosphate <=> acyl-CoA + sn-glycerol 3-phosphate(2-)  (intracellular)
   Genes: Phum_PHUM025090 or Phum_PHUM419710

14. ATP:1,2-diacylglycerol 3-phosphotransferase, EC 2.7.1.107
   H(+) + a 1,2-diacylglycerol-3-phosphate + ADP <=> ATP + 1,2-diacyl-sn-glycerol  (intracellular)
   Genes: Phum_PHUM126780 or Phum_PHUM178430 or Phum_PHUM220580 or Phum_PHUM372740 or Phum_PHUM524980 or Phum_PHUM389600 or Phum_PHUM407130 or Phum_PHUM593970

15. ATP:glycerone phosphotransferase, EC 2.7.1.29
   H(+) + ADP + glycerone phosphate <=> ATP + glycerone  (intracellular)
   Genes: Phum_PHUM106070

Subsystem: Glycerolipid metabolism